MapMan bin: Protein homeostasis > ubiquitin-proteasome system > ubiquitin-fold protein conjugation > UFM conjugation > substrate adaptor protein (DDRGK1)
Species: Beta vulgaris subsp. vulgaris
Database: MapMan bin assignment (MapMan store resource 534)
Identifier: 19.2.2.6.5
Parent bin: Protein homeostasis > ubiquitin-proteasome system > ubiquitin-fold protein conjugation > UFM conjugation

Genes assigned to this bin (1):
- bv4_091900_oqna
